Cell cycle organisation > mitosis and meiosis > meiotic recombination > meiotic double strand break initiation > meiotic topoisomerase-VI complex > accessory component RHL1
Solanum tuberosum, MapMan bin assignment (PLAZA 5.0)

Identifier: 13.3.5.2.1.4
Parent bin: Cell cycle organisation > mitosis and meiosis > meiotic recombination > meiotic double strand break initiation > meiotic topoisomerase-VI complex

Genes assigned to this bin (1):
- LOC102598969 (DNA-binding protein RHL1)
